Protein ubiquitination in Gaeumannomyces tritici R3-111a-1

Class: Protein modification. Proteins placed by automatic annotation (unreviewed entries).

Other members. Genes: 20340744 (J3NG94), 20340959 (J3NGW5), 20342181 (J3NKE4), 20342466 (J3NL67), 20343436 (J3NNX2), 20344192 (J3NR29), 20344339 (J3NRH7), 20344410 (J3NRQ2), 20345157 (J3NTV0), 20346944 (J3NYY5), 20347142 (J3NZI6), 20350063 (J3P7W5), 20350963 (J3PAH9), 20351392 (J3PBR3), 20351660 (J3PCI1), 20351671 (J3PCJ2), 20351783 (J3PCV6)
